cGMP-PKG signaling pathway - Sus scrofa (pig)
KEGG pathway ssc04022
Organism: Sus scrofa (pig) (Eukaryotes > Animals > Mammals > Artiodactyla)
Derived from the reference map by orthology, which does not show that the pathway is active here.
Class: Environmental Information Processing > Signal transduction

Cyclic GMP (cGMP) is the intracellular second messenger that mediates the action of nitric oxide (NO) and natriuretic peptides (NPs), regulating a broad array of physiologic processes. The elevated intracellular cGMP level exerts its physiological action through two forms of cGMP-dependent protein kinase (PKG), cGMP-regulated phosphodiesterases (PDE2, PDE3) and cGMP-gated cation channels, among which PKGs might be the primary mediator. PKG1 isoform-specific activation of established substrates leads to reduction of cytosolic calcium concentration and/or decrease in the sensitivity of myofilaments to Ca2+ (Ca2+-desensitization), resulting in smooth muscle relaxation. In cardiac myocyte, PKG directly phosphorylates a member of the transient potential receptor canonical channel family, TRPC6, suppressing this nonselective ion channel's Ca2+ conductance, G-alpha-q agonist-induced NFAT activation, and myocyte hypertrophic responses. PKG also opens mitochondrial ATP-sensitive K+ (mitoKATP) channels and subsequent release of ROS triggers cardioprotection.

Interactions and regulation (reference wiring, genes placed by orthology):
- Key: -> activation, -| inhibition, => induced expression, =| repressed expression, --- binding, -+- dissociation, ..> indirect effect, -/- lost interaction, ... state change.
- AGTR1 group (AGTR1, EDNRA, EDNRB, ADRA1A, ADRA1B, ADRA1D, ADRA2A, ADRA2B, ADRA2C) -> GNAQ/GNA11; GNA12/GNA13
- AGTR1 group -> TRPC6 (indirect effect)
- GNAQ/GNA11 -> PLCB1 group (PLCB1, PLCB2, PLCB4, PLCB3)
- PLCB1 group -> D-myo-Inositol 1,4,5-trisphosphate
- D-myo-Inositol 1,4,5-trisphosphate -> ITPR1/ITPR2/ITPR3
- GNA12/GNA13 -> RHOA (indirect effect)
- RHOA -> ROCK1/ROCK2
- ROCK1/ROCK2 -| PPP1CB group (PPP1CB, PPP1CA, PPP1CC, PPP1R12A) (phosphorylation)
- PPP1CB group -| MYL9 (phosphorylation)
- PPP3CC group (PPP3CC, PPP3CB, PPP3CA, PPP3R2, PPP3R1) -> NFATC2 group (NFATC2, NFATC4, NFAT5, NFATC3, NFATC1) (dephosphorylation)
- NFATC2 group --- MEF2A group (MEF2A, MEF2B, MEF2C, MEF2D); the complex of GATA4 + SRF
- NFATC2 group => MYH7/100736765 [MYH6_7]; NPPB; TRPC6
- Calcium cation -> CALM1 group (CALM1, CALML4, CALM2, CALML6, CALML5, CALM3)
- CALM1 group -> MYLK4 group (MYLK4, MYLK2, MYLK3, MYLK)
- MYLK4 group -> MYL9 (phosphorylation)
- NPPA -> NPR1
- NPR1 -> 3',5'-Cyclic GMP
- 3',5'-Cyclic GMP -> PRKG1/PRKG2; CNGA1/CNGB1; PDE2A
- 3',5'-Cyclic GMP -| PDE3A/PDE3B
- PRKG1/PRKG2 -> SLC8A3/SLC8A2/SLC8A1; ATP1A4 group (ATP1A4, ATP1A3, ATP1A2, ATP1A1, ATP1B3, ATP1B2, ATP1B1, ATP1B4, FXYD2); ATP2B3 group (ATP2B3, ATP2B4, ATP2B2, ATP2B1)
- PRKG1/PRKG2 -> PRKCE (indirect effect)
- PRKG1/PRKG2 -> KCNMA1 group (KCNMA1, KCNU1, KCNMB1, KCNMB2, KCNMB3, KCNMB4); RGS2; GTF2I; IRAG1; PLN; CREB1 group (CREB1, ATF2, ATF4, CREB3L4, CREB3, CREB3L1, CREB3L2, CREB3L3, CREB5, ATF6B); BAD; VASP; RAF1; PPP1CB group (phosphorylation)
- PRKG1/PRKG2 -| TRPC6; CACNA1C group (CACNA1C, CACNA1D, CACNA1F, CACNA1S); PLCB1 group (phosphorylation)
- RGS2 -| GNAQ/GNA11 (indirect effect)
- KCNMA1 group -| CACNA1C group
- IRAG1 -| ITPR1/ITPR2/ITPR3
- PLN --- ATP2A1/ATP2A3/ATP2A2
- PRKCE -> KCNJ8
- RAF1 -> MAP2K1/MAP2K2 (phosphorylation)
- MAP2K1/MAP2K2 -> MAPK1/MAPK3 (phosphorylation)
- NPPB -> NPR1
- NPPC -> NPR2
- NPR2 -> 3',5'-Cyclic GMP
- ADCY1 group (ADCY1, ADCY2, ADCY3, ADCY8, ADCY4, ADCY5, ADCY6, ADCY7, ADCY9) -> 3',5'-Cyclic AMP
- Hydrogen peroxide -> PRKCE (indirect effect)
- PRKCE -| VDAC1 group (VDAC1, VDAC2, VDAC3, SLC25A5, SLC25A4, SLC25A31, SLC25A6, PPIF)
- INS -> INSR
- INSR -> IRS1 group (IRS1, IRS2, IRS3, IRS4)
- IRS1 group -> PIK3CG/PIK3R6/PIK3R5
- PIK3CG/PIK3R6/PIK3R5 -> AKT1/AKT2/AKT3
- AKT1/AKT2/AKT3 -> NOS3 (phosphorylation)
- NOS3 -> Nitric oxide
- Nitric oxide -> GUCY1A2 group (GUCY1A2, GUCY1A1, GUCY1B1, 100625149 [GUCY1B])
- GUCY1A2 group -> 3',5'-Cyclic GMP
- KNG1 -> BDKRB2
- BDKRB2 -> GNAI1/GNAI3/GNAI2
- GNAI1/GNAI3/GNAI2 -> PIK3CG/PIK3R6/PIK3R5
- Adenosine -> ADORA1/ADORA3
- ADORA1/ADORA3 -> GNAI1/GNAI3/GNAI2
- OPRD1 -> GNAI1/GNAI3/GNAI2
- ADRB1/ADRB2/ADRB3 -> GNAI1/GNAI3/GNAI2
- GNAI1/GNAI3/GNAI2 -> NOS3

Genes:
- MYLK4 (100157526): myosin light chain kinase family member 4 isoform X4 [K00907; EC 2.7.11.18]
- MYLK2 (100524288): myosin light chain kinase 2, skeletal/cardiac muscle [K00907; EC 2.7.11.18]
- MYLK3 (110260971): myosin light chain kinase 3 isoform X1 [K00907; EC 2.7.11.18]
- MYLK (396848): myosin light chain kinase, smooth muscle isoform X7 [K00907; EC 2.7.11.18]
- FXYD2 (541593): sodium/potassium-transporting ATPase subunit gamma [K01538]
- ATP1A4 (100157711): sodium/potassium-transporting ATPase subunit alpha-4 [K01539; EC 7.2.2.13]
- ATP1A3 (100329126): sodium/potassium-transporting ATPase subunit alpha-3 [K01539; EC 7.2.2.13]
- ATP1A2 (396828): sodium/potassium-transporting ATPase subunit alpha-2 [K01539; EC 7.2.2.13]
- ATP1A1 (397481): sodium/potassium-transporting ATPase subunit alpha-1 precursor [K01539; EC 7.2.2.13]
- ATP1B3 (100514493): sodium/potassium-transporting ATPase subunit beta-3 isoform X1 [K01540]
- ATP1B2 (100522212): LOW QUALITY PROTEIN: sodium/potassium-transporting ATPase subunit beta-2 [K01540]
- ATP1B1 (396898): sodium/potassium-transporting ATPase subunit beta-1 [K01540]
- ATP1B4 (397245): protein ATP1B4 [K01540]
- BAD (100521065): LOW QUALITY PROTEIN: bcl2-associated agonist of cell death [K02158]
- CALM1 (100154056): calmodulin [K02183]
- CALML4 (100519528): calmodulin-like 4 [K02183]
- CALM2 (100522926): calmodulin [K02183]
- CALML6 (100623661): LOW QUALITY PROTEIN: calmodulin-like protein 6 [K02183]
- CALML5 (100738118): calmodulin-like protein 5 [K02183]
- CALM3 (396838): calmodulin [K02183]
- GTF2I (100513345): general transcription factor II-I isoform X1 [K03121]
- KNG1 (396568): kininogen-1 isoform X2 [K03898]
- BDKRB2 (110255240): B2 bradykinin receptor isoform X2 [K03916]
- ADRA1A (100144471): alpha-1A adrenergic receptor [K04135]
- ADRA1B (100519931): alpha-1B adrenergic receptor [K04136]
- ADRA1D (552898): alpha-1D adrenergic receptor [K04137]
- ADRA2A (399501): alpha-2A adrenergic receptor [K04138]
- ADRA2B (641353): alpha-2B adrenergic receptor [K04139]
- ADRA2C (733706): alpha-2C adrenergic receptor [K04140]
- ADRB1 (397355): beta-1 adrenergic receptor [K04141]
- ADRB2 (397357): beta-2 adrenergic receptor [K04142]
- ADRB3 (397356): beta-3 adrenergic receptor [K04143]
- AGTR1 (100519976): type-1 angiotensin II receptor [K04166]
- EDNRA (397457): endothelin-1 receptor precursor [K04197]
- EDNRB (414911): endothelin B receptor precursor [K04198]
- OPRD1 (397216): delta-type opioid receptor isoform X1 [K04213]
- ADORA1 (606743): adenosine receptor A1 [K04265]
- ADORA3 (606753): adenosine A3 receptor [K04268]
- GNA12 (100525156): guanine nucleotide-binding protein subunit alpha-12 isoform X1 [K04346]
- PPP3CC (100158082): serine/threonine-protein phosphatase 2B catalytic subunit gamma isoform isoform X4 [K04348; EC 3.1.3.16]
- PPP3CB (396603): serine/threonine-protein phosphatase 2B catalytic subunit beta isoform isoform X3 [K04348; EC 3.1.3.16]
- PPP3CA (397241): serine/threonine-protein phosphatase 2B catalytic subunit alpha isoform [K04348; EC 3.1.3.16]
- RAF1 (100737448): RAF proto-oncogene serine/threonine-protein kinase isoform X1 [K04366; EC 2.7.11.1]
- MAP2K1 (100233191): dual specificity mitogen-activated protein kinase kinase 1 [K04368; EC 2.7.12.2]
- MAP2K2 (100525505): dual specificity mitogen-activated protein kinase kinase 2 [K04369; EC 2.7.12.2]
- MAPK1 (100153927): mitogen-activated protein kinase 1 [K04371; EC 2.7.11.24]
- MAPK3 (445013): mitogen-activated protein kinase 3 [K04371; EC 2.7.11.24]
- ATF4 (100144302): cyclic AMP-dependent transcription factor ATF-4 [K04374]
- SRF (100155958): serum response factor [K04378]
- NFATC2 (100134969): nuclear factor of activated T-cells, cytoplasmic 2 [K04446, K17332]
- NFATC4 (100154469): nuclear factor of activated T-cells, cytoplasmic 4 isoform X1 [K04446, K17334]
- NFAT5 (100516737): nuclear factor of activated T-cells 5, tonicity-responsive [K04446]
- NFATC3 (100739450): nuclear factor of activated T-cells, cytoplasmic 3 isoform X1 [K04446, K17333]
- NFATC1 (397318): nuclear factor of activated T-cells, cytoplasmic 1 [K04446]
- ATF2 (100513441): cyclic AMP-dependent transcription factor ATF-2 isoform X1 [K04450]
- MEF2C (733590): myocyte-specific enhancer factor 2C [K04454]
- AKT1 (100126861): RAC-alpha serine/threonine-protein kinase [K04456; EC 2.7.11.1]
- AKT2 (100127478): RAC-beta serine/threonine-protein kinase [K04456; EC 2.7.11.1]
- AKT3 (100513811): RAC-gamma serine/threonine-protein kinase [K04456; EC 2.7.11.1]
- RHOA (396849): transforming protein RhoA [K04513]
- ROCK1 (397447): rho-associated protein kinase 1 [K04514; EC 2.7.11.39]
- INS (397415): insulin precursor [K04526]
- INSR (396755): insulin receptor isoform X1 [K04527; EC 2.7.10.1]
- GNAI1 (100144419): guanine nucleotide-binding protein G(i) subunit alpha-1 [K04630]
- GNAI3 (100144421): guanine nucleotide-binding protein G(k) subunit alpha [K04630]
- GNAI2 (397523): guanine nucleotide-binding protein G(i) subunit alpha-2 [K04630]
- GNAQ (654405): guanine nucleotide-binding protein G(q) subunit alpha [K04634]
- GNA11 (733588): guanine nucleotide-binding protein subunit alpha-11 [K04635]
- GNA13 (100522824): guanine nucleotide-binding protein subunit alpha-13 [K04639]
- CACNA1C (100518733): LOW QUALITY PROTEIN: voltage-dependent L-type calcium channel subunit alpha-1C [K04850]
- CACNA1D (100511102): voltage-dependent L-type calcium channel subunit alpha-1D isoform X14 [K04851]
- CACNA1F (100514745): LOW QUALITY PROTEIN: voltage-dependent L-type calcium channel subunit alpha-1F [K04853]
- CACNA1S (100622149): LOW QUALITY PROTEIN: voltage-dependent L-type calcium channel subunit alpha-1S [K04857]
- KCNMA1 (397434): calcium-activated potassium channel subunit alpha-1 [K04936]
- KCNMB1 (100271876): calcium-activated potassium channel subunit beta-1 [K04937]
- KCNMB2 (100271877): calcium-activated potassium channel subunit beta-2 [K04938]
- KCNMB3 (100271878): calcium-activated potassium channel subunit beta-3 isoform X1 [K04939]
- KCNMB4 (100154587): calcium-activated potassium channel subunit beta-4 [K04941]
- CNGA1 (397366): cGMP-gated cation channel alpha-1 [K04948]
- CNGB1 (100627935): LOW QUALITY PROTEIN: cyclic nucleotide-gated cation channel beta-1 [K04952]
- ITPR1 (397454): inositol 1,4,5-trisphosphate receptor type 1 isoform X1 [K04958]
- ITPR2 (100517279): inositol 1,4,5-trisphosphate receptor type 2 isoform X1 [K04959]
- ITPR3 (100155015): inositol 1,4,5-trisphosphate receptor type 3 isoform X1 [K04960]
- TRPC6 (100271728): short transient receptor potential channel 6 isoform X1 [K04969]
- KCNJ8 (100152631): ATP-sensitive inward rectifier potassium channel 8 [K05001]
- KCNU1 (100521933): LOW QUALITY PROTEIN: potassium channel subfamily U member 1 [K05274]
- SLC8A3 (100152101): sodium/calcium exchanger 3 isoform X2 [K05849]
- SLC8A2 (100519030): sodium/calcium exchanger 2 isoform X1 [K05849]
- SLC8A1 (100622020): sodium/calcium exchanger 1 isoform X1 [K05849]
- ATP2B3 (100520061): LOW QUALITY PROTEIN: plasma membrane calcium-transporting ATPase 3 [K05850; EC 7.2.2.10]
- ATP2B4 (100623420): plasma membrane calcium-transporting ATPase 4 isoform X1 [K05850; EC 7.2.2.10]
- ATP2B2 (100625418): plasma membrane calcium-transporting ATPase 2 isoform X1 [K05850; EC 7.2.2.10]
- ATP2B1 (397636): plasma membrane calcium-transporting ATPase 1 [K05850; EC 7.2.2.10]
- PLN (397421): cardiac phospholamban [K05852]
- ATP2A1 (100516962): sarcoplasmic/endoplasmic reticulum calcium ATPase 1 [K05853; EC 7.2.2.10]
- ATP2A3 (396820): sarcoplasmic/endoplasmic reticulum calcium ATPase 3 isoform X1 [K05853; EC 7.2.2.10]
- ATP2A2 (396875): sarcoplasmic/endoplasmic reticulum calcium ATPase 2 [K05853; EC 7.2.2.10]
- PLCB1 (100152679): 1-phosphatidylinositol 4,5-bisphosphate phosphodiesterase beta-1 isoform X1 [K05858; EC 3.1.4.11]
- PLCB2 (100157641): 1-phosphatidylinositol 4,5-bisphosphate phosphodiesterase beta-2 isoform X1 [K05858; EC 3.1.4.11]
- PLCB4 (100516581): 1-phosphatidylinositol 4,5-bisphosphate phosphodiesterase beta-4 isoform X1 [K05858; EC 3.1.4.11]
- PLCB3 (100525148): LOW QUALITY PROTEIN: 1-phosphatidylinositol 4,5-bisphosphate phosphodiesterase beta-3 [K05858; EC 3.1.4.11]
- VDAC1 (397010): voltage-dependent anion-selective channel protein 1 [K05862]
- SLC25A5 (100158185): ADP/ATP translocase 2 [K05863]
- SLC25A4 (100517196): ADP/ATP translocase 1 [K05863]
- SLC25A31 (100518564): ADP/ATP translocase 4 [K05863]
- SLC25A6 (403155): ADP/ATP translocase 3 [K05863]
- CREB1 (100736562): cyclic AMP-responsive element-binding protein 1 isoform X1 [K05870]
- CREB1 (397449): cAMP responsive element binding protein 1 [K05870]
- PPP3R2 (100625117): calcineurin subunit B type 2 [K06268]
- PPP3R1 (100627903): calcineurin subunit B type 1 [K06268]
- PPP1CB (397378): serine/threonine-protein phosphatase PP1-beta catalytic subunit [K06269; EC 3.1.3.16]
- PPP1CA (733611): serine/threonine-protein phosphatase PP1-alpha catalytic subunit [K06269; EC 3.1.3.16]
- PPP1CC (733612): serine/threonine-protein phosphatase PP1-gamma catalytic subunit [K06269; EC 3.1.3.16]
- PPP1R12A (397190): LOW QUALITY PROTEIN: protein phosphatase 1 regulatory subunit 12A [K06270]
- VASP (110261011): vasodilator-stimulated phosphoprotein isoform X1 [K06274]
- IRS2 (110255858): LOW QUALITY PROTEIN: insulin receptor substrate 2 [K07187]
- PRKG1 (733640): cGMP-dependent protein kinase 1 [K07376; EC 2.7.11.12]
- ADCY1 (100624934): adenylate cyclase type 1 [K08041; EC 4.6.1.1]
- ADCY2 (100517503): LOW QUALITY PROTEIN: adenylate cyclase type 2 [K08042; EC 4.6.1.1]
- ADCY3 (100514402): adenylate cyclase type 3 [K08043; EC 4.6.1.1]
- ADCY8 (100622999): adenylate cyclase type 8 isoform X1 [K08043, K08048; EC 4.6.1.1, 4.6.1.1]
- ADCY4 (100152067): adenylate cyclase type 4 [K08044; EC 4.6.1.1]
- ADCY5 (100155970): adenylate cyclase type 5 isoform X1 [K08045; EC 4.6.1.1]
- ADCY6 (100522613): LOW QUALITY PROTEIN: adenylate cyclase type 6 [K08046; EC 4.6.1.1]
- ADCY7 (100620994): adenylate cyclase type 7 isoform X1 [K08047; EC 4.6.1.1]
- ADCY9 (100625423): adenylate cyclase type 9 isoform X1 [K08049; EC 4.6.1.1]
- CREB5 (100515635): cyclic AMP-responsive element-binding protein 5 isoform X1 [K09047]
- CREB3L4 (100142688): cyclic AMP-responsive element-binding protein 3-like protein 4 [K09048]
- CREB3 (100142689): cyclic AMP-responsive element-binding protein 3 [K09048]
- CREB3L1 (100516663): cyclic AMP-responsive element-binding protein 3-like protein 1 [K09048]
- CREB3L2 (100520468): cyclic AMP-responsive element-binding protein 3-like protein 2 [K09048]
- CREB3L3 (100522979): cyclic AMP-responsive element-binding protein 3-like protein 3 isoform X1 [K09048]
- ATF6B (100144516): cyclic AMP-dependent transcription factor ATF-6 beta [K09049]
- GATA4 (397555): transcription factor GATA-4 [K09183]
- MEF2A (100037273): myocyte-specific enhancer factor 2A isoform 2 [K09260]
- MEF2B (733675): myocyte-specific enhancer factor 2B [K09261]
- MEF2D (100156714): myocyte-specific enhancer factor 2D isoform X1 [K09262]
- PPIF (100152612): peptidyl-prolyl cis-trans isomerase F, mitochondrial isoform X1 [K09565; EC 5.2.1.8]
- GUCY1A2 (100522091): guanylate cyclase soluble subunit alpha-2 [K12318; EC 4.6.1.2]
- GUCY1A1 (553100): guanylate cyclase soluble subunit alpha-3 [K12318; EC 4.6.1.2]
- 100625149: guanylate cyclase soluble subunit beta-2 [K12319; EC 4.6.1.2]
- GUCY1B1 (444999): guanylate cyclase soluble subunit beta-1 [K12319; EC 4.6.1.2]
- NPR1 (100153508): atrial natriuretic peptide receptor 1 [K12323; EC 4.6.1.2]
- NPR2 (100512698): atrial natriuretic peptide receptor 2 precursor [K12324; EC 4.6.1.2]
- NPPA (397496): natriuretic peptides A precursor [K12334]
- NPPB (396844): natriuretic peptides B precursor [K12335]
- NPPC (493772): C-type natriuretic peptide precursor [K12336]
- IRAG1 (100739522): inositol 1,4,5-triphosphate receptor-associated 1 [K12337]
- MYL9 (100157760): myosin regulatory light polypeptide 9 [K12755]
- NOS3 (397557): nitric oxide synthase, endothelial [K13242; EC 1.14.13.39]
- PDE3B (100516060): LOW QUALITY PROTEIN: cGMP-inhibited 3',5'-cyclic phosphodiesterase B [K13296; EC 3.1.4.17]
- PDE5A (397616): cGMP-specific 3',5'-cyclic phosphodiesterase isoform X1 [K13762; EC 3.1.4.35]
- VDAC2 (397659): voltage-dependent anion-selective channel protein 2 [K15040]
- VDAC3 (397651): voltage-dependent anion-selective channel protein 3 [K15041]
- IRS1 (100512686): insulin receptor substrate 1 [K16172]
- ROCK2 (397445): rho-associated protein kinase 2 isoform X1 [K17388; EC 2.7.11.39]
- IRS3 (100515824): insulin receptor substrate 3 [K17445]
- IRS4 (100622674): insulin receptor substrate 4 [K17446]
- 100736765: myosin-6 isoform X1 [K17751]
- MYH7 (396860): myosin-7 [K17751]
- PRKCE (100524932): protein kinase C epsilon type isoform X1 [K18050; EC 2.7.11.13]
- RGS2 (733670): regulator of G-protein signaling 2 [K18154]
- PDE2A (100737701): cGMP-dependent 3',5'-cyclic phosphodiesterase isoform X3 [K18283; EC 3.1.4.17]
- PDE3A (396555): cGMP-inhibited 3',5'-cyclic phosphodiesterase A [K19021; EC 3.1.4.17]
- PRKG2 (100512796): cGMP-dependent protein kinase 2 isoform X1 [K19477; EC 2.7.11.12]
- PIK3CG (396979): phosphatidylinositol 4,5-bisphosphate 3-kinase catalytic subunit gamma isoform [K21289; EC 2.7.1.153]
- PIK3R6 (100034246): phosphoinositide 3-kinase regulatory subunit 6 isoform X1 [K21290]
- PIK3R5 (396851): phosphoinositide 3-kinase regulatory subunit 5 [K21290]
